One subsystem of AGORA2 Neisseria subflava NJ9703, a genome-scale metabolic model of Neisseria subflava NJ9703, version 2.01: 7 reactions and 8 genes.
Reactions are grouped by the subsystem they have in other AGORA2 strains.

1. arabinose-5-phosphate isomerase, EC 5.3.1.13
   D-ribulose 5-phosphate(2-) <=> D-Arabinose 5-phosphate  (cytoplasm)
   Genes: g.2187.peg.2043

2. L-arabinose isomerase, EC 5.3.1.4
   L-arabinose <=> L-Ribulose  (cytoplasm)
   Genes: g.2187.peg.1947

3. 2-dehydro-3-deoxygluconokinase, EC 2.7.1.178, 2.7.1.45
   2-Dehydro-3-deoxy-D-gluconate + ATP => 2-Dehydro-3-deoxy-D-gluconate 6-phosphate + ADP + proton  (cytoplasm)
   Genes: g.2187.peg.2052

4. D ribose aldose ketose isomerase
   D-ribose <=> D-ribulose  (cytoplasm)
   Genes: g.2187.peg.803

5. L-ribulose-5-phosphate 3-epimerase
   L-Ribulose 5-phosphate <=> L-Xylulose 5-phosphate  (cytoplasm)
   Genes: 546268.4.1041_38.peg

6. UDPglucoseNAD+ oxidoreductase, EC 1.1.1.22
   Water + 2 Nicotinamide adenine dinucleotide + UDPglucose <=> 3 proton + 2 Nicotinamide adenine dinucleotide - reduced + UDP-D-glucuronate  (cytoplasm)
   Genes: g.2187.peg.1530

7. xylose isomerase, EC 5.3.1.5
   aldehydo-D-xylose <=> D-xylulose  (cytoplasm)
   Genes: g.2187.peg.1956 or g.2187.peg.1680

Subsystem: Pentose and glucuronate interconversions